Organism: Homo sapiens

Predicted complexes listed under this subunit:
- [this subunit], EAF2, ELL3 [hu.MAP2]

Subunit: AFF1